Lipoprotein biosynthesis (signal peptide cleavage) in Gordonia sihwensis NBRC 108236

Class: Protein modification. Proteins placed by automatic annotation (unreviewed entries).

Other members. Genes: lspA (GSI01S_06_01870, L7LGM9)
